Organism: Anolis carolinensis. Proteins placed by automatic annotation (unreviewed entries).

Other members. Genes: pcyt2 (G1KK70)

Pathway: phosphatidylethanolamine biosynthesis (phospholipid metabolism) in Anolis carolinensis.
